Porphyrin metabolism - Grimontia hollisae
KEGG pathway gho00860
Organism: Grimontia hollisae (Prokaryotes > Bacteria > other Gammaproteobacteria > Grimontia)
The steps and any description are KEGG's general ones. This genome's genes are matched to them by orthology.
Class: Metabolism > Metabolism of cofactors and vitamins

Porphyrins are a group of chemical compounds with the backbone ring structure consisting of four linked pyrrole units. Metal complexes of porphyrins, as well as those of corrinoids with the one-carbon shorter ring structure, play important biological roles. They include iron-containing heme, magnesium-containing chlorophyll, nickel-containing coenzyme F430 and cobalt-containing cobamide (such as vitamin B12 coenzyme) as shown in this map.

Heme biosynthesis, plants and bacteria, glutamate => heme (module M00121, complete in this genome)
1. L-Glutamate => L-Glutamyl-tRNA(Glu). tRNA(Glu) + L-Glutamate + ATP <=> L-Glutamyl-tRNA(Glu) + Diphosphate + AMP (R05578, EC 6.1.1.17). Catalysed by glutamyl-tRNA synthetase: AL542_05590.
2. L-Glutamyl-tRNA(Glu) => (S)-4-Amino-5-oxopentanoate. L-Glutamyl-tRNA(Glu) + NADPH + H+ <=> (S)-4-Amino-5-oxopentanoate + tRNA(Glu) + NADP+ (R04109, EC 1.2.1.70). Catalysed by glutamyl-tRNA reductase: AL542_13500.
3. (S)-4-Amino-5-oxopentanoate => 5-Aminolevulinate. 5-Aminolevulinate <=> (S)-4-Amino-5-oxopentanoate (R02272, EC 5.4.3.8). Catalysed by glutamate-1-semialdehyde 2,1-aminomutase: hemL (AL542_12205).
4. 5-Aminolevulinate => Porphobilinogen. 2 5-Aminolevulinate <=> Porphobilinogen + 2 H2O (R00036, EC 4.2.1.24). Catalysed by porphobilinogen synthase: AL542_10045.
5. Porphobilinogen => Hydroxymethylbilane. 4 Porphobilinogen + H2O <=> Hydroxymethylbilane + 4 Ammonia (R00084, EC 2.5.1.61). Catalysed by hydroxymethylbilane synthase: AL542_10080.
6. Hydroxymethylbilane => Uroporphyrinogen III. Hydroxymethylbilane <=> Uroporphyrinogen III + H2O (R03165, EC 4.2.1.75). Catalysed by uroporphyrinogen-III synthase: AL542_10075.
7. Uroporphyrinogen III => Coproporphyrinogen III. Uroporphyrinogen III <=> Coproporphyrinogen III + 4 CO2 (R03197, EC 4.1.1.37). Catalysed by uroporphyrinogen decarboxylase: AL542_10800.
8. Coproporphyrinogen III => Protoporphyrinogen IX. Coproporphyrinogen III + Oxygen <=> Protoporphyrinogen IX + 2 CO2 + 2 H2O (R03220, EC 1.3.3.3). Catalysed by coproporphyrinogen III oxidase: AL542_09890. Alternatively: Coproporphyrinogen III + 2 S-Adenosyl-L-methionine <=> Protoporphyrinogen IX + 2 CO2 + 2 L-Methionine + 2 5'-Deoxyadenosine (R06895, EC 1.3.98.3). Catalysed by oxygen-independent coproporphyrinogen III oxidase: hemN (AL542_10225).
9. Protoporphyrinogen IX => Protoporphyrin. Protoporphyrinogen IX + 3 Quinone <=> Protoporphyrin + 3 Hydroquinone (R09489, EC 1.3.5.3). Catalysed by menaquinone-dependent protoporphyrinogen oxidase: AL542_09480.
10. Protoporphyrin => Heme. Protoporphyrin + Fe2+ <=> Heme + 2 H+ (R00310, EC 4.98.1.1). Catalysed by protoporphyrin/coproporphyrin ferrochelatase: AL542_04575.

Siroheme biosynthesis, glutamyl-tRNA => siroheme (module M00846, complete in this genome)
1. L-Glutamyl-tRNA(Glu) => (S)-4-Amino-5-oxopentanoate. Reaction R04109 (AL542_13500), as in step 2 of module M00121.
2. (S)-4-Amino-5-oxopentanoate => 5-Aminolevulinate. Reaction R02272 (hemL), as in step 3 of module M00121.
3. 5-Aminolevulinate => Porphobilinogen. Reaction R00036 (AL542_10045), as in step 4 of module M00121.
4. Porphobilinogen => Hydroxymethylbilane. Reaction R00084 (AL542_10080), as in step 5 of module M00121.
5. Hydroxymethylbilane => Uroporphyrinogen III. Reaction R03165 (AL542_10075), as in step 6 of module M00121.
6. Uroporphyrinogen III => Precorrin 2. 2 S-Adenosyl-L-methionine + Uroporphyrinogen III <=> 2 S-Adenosyl-L-homocysteine + Precorrin 2 (R03194, EC 2.1.1.107). Catalysed by uroporphyrin-III C-methyltransferase / precorrin-2 dehydrogenase / sirohydrochlorin ferrochelatase: cobA (AL542_11520); uroporphyrin-III C-methyltransferase: AL542_10070.
7. Precorrin 2 => Sirohydrochlorin. Precorrin 2 + NAD+ <=> Sirohydrochlorin + NADH + H+ (R03947, EC 1.3.1.76). Catalysed by uroporphyrin-III C-methyltransferase / precorrin-2 dehydrogenase / sirohydrochlorin ferrochelatase: cobA.
8. Sirohydrochlorin => Siroheme. Siroheme + 2 H+ <=> Fe2+ + Sirohydrochlorin (R02864, EC 4.99.1.4). Catalysed by uroporphyrin-III C-methyltransferase / precorrin-2 dehydrogenase / sirohydrochlorin ferrochelatase: cobA.

Further reactions
* Hydrogenobyrinate a,c diamide => Cob(II)yrinate a,c diamide. Hydrogenobyrinate a,c diamide + Cobalt ion + ATP + H2O <=> Cob(II)yrinate a,c diamide + Orthophosphate + ADP + H+ (R05227, EC 6.6.1.2). Catalysed by cobaltochelatase CobS: AL542_01485; cobaltochelatase CobT: AL542_01480.
* Cob(II)yrinate a,c diamide => Adenosyl cobyrinate a,c diamide. 2 ATP + 2 Cob(II)yrinate a,c diamide + [Reduced NADPH---hemoprotein reductase] <=> 2 Triphosphate + 2 Adenosyl cobyrinate a,c diamide + [Oxidized NADPH---hemoprotein reductase] (R12184, EC 2.5.1.17). Catalysed by cob(I)alamin adenosyltransferase: AL542_10395; cob(I)alamin adenosyltransferase: cobO (AL542_14640).
* Adenosyl cobyrinate a,c diamide => Adenosyl cobyrinate hexaamide. Adenosyl cobyrinate a,c diamide + 4 L-Glutamine + 4 ATP + 4 H2O <=> Adenosyl cobyrinate hexaamide + 4 L-Glutamate + 4 Orthophosphate + 4 ADP (R05225, EC 6.3.5.10). Catalysed by adenosylcobyric acid synthase: AL542_01690.
* Adenosyl cobyrinate hexaamide => Adenosyl cobinamide. ATP + Adenosyl cobyrinate hexaamide + (R)-1-Aminopropan-2-ol <=> ADP + Orthophosphate + Adenosyl cobinamide (R07302, EC 6.3.1.10). Catalysed by adenosylcobinamide-phosphate synthase: AL542_12250.
* Adenosyl cobyrinate hexaamide => Adenosyl cobinamide phosphate. Adenosyl cobyrinate hexaamide + D-1-Aminopropan-2-ol O-phosphate + ATP <=> Adenosyl cobinamide phosphate + ADP + Orthophosphate (R06529, EC 6.3.1.10). Catalysed by adenosylcobinamide-phosphate synthase: AL542_12250.
* Coproporphyrin III => Fe-coproporphyrin III. Fe-coproporphyrin III + 2 H+ <=> Coproporphyrin III + Fe2+ (R11329, EC 4.99.1.9). Catalysed by protoporphyrin/coproporphyrin ferrochelatase: AL542_04575.
* Cob(I)yrinate a,c diamide => Adenosyl cobyrinate a,c diamide. Cob(I)yrinate a,c diamide + ATP <=> Adenosyl cobyrinate a,c diamide + Triphosphate (R05220, EC 2.5.1.17). Catalysed by cob(I)alamin adenosyltransferase: AL542_10395; cob(I)alamin adenosyltransferase: cobO.
* Uroporphyrinogen I => Coproporphyrinogen I. Uroporphyrinogen I <=> Coproporphyrinogen I + 4 CO2 (R04972, EC 4.1.1.37). Catalysed by uroporphyrinogen decarboxylase: AL542_10800.
* Fe2+ => Fe3+. Oxygen + 4 Fe2+ + 4 H+ <=> 4 Fe3+ + 2 H2O (R00078, EC 1.16.3.1). Catalysed by bacterioferritin: bfr (AL542_08165), bfr (AL542_17805), bfr (AL542_17810).
* Heme => Heme O. Heme + H2O + trans,trans-Farnesyl diphosphate <=> Heme O + Diphosphate (R07411, EC 2.5.1.141). Catalysed by heme o synthase: AL542_09095.
* Heme O => Heme A. Heme O + H2O + 2 Acceptor <=> Heme A + 2 Reduced acceptor (R07412, EC 1.17.99.9). Catalysed by heme a synthase: AL542_09100.
* Heme => Biliverdin-IX-delta + Fe2+. Heme + 3 Reduced acceptor + 3 Oxygen <=> Biliverdin-IX-delta + CO + Fe2+ + 3 Acceptor + 3 H2O (R11816, EC 1.14.99.58). Catalysed by heme oxygenase (biliverdin-IX-beta and delta-forming): hutZ (AL542_02025).
* Heme => Biliverdin-IX-beta + Fe2+. Heme + 3 Reduced acceptor + 3 Oxygen <=> Biliverdin-IX-beta + CO + Fe2+ + 3 Acceptor + 3 H2O (R11817, EC 1.14.99.58). Catalysed by heme oxygenase (biliverdin-IX-beta and delta-forming): hutZ.
* Cob(I)alamin => Cobamide coenzyme. ATP + Cob(I)alamin <=> Triphosphate + Cobamide coenzyme (R01492, EC 2.5.1.17). Catalysed by cob(I)alamin adenosyltransferase: AL542_10395; cob(I)alamin adenosyltransferase: cobO.
* Cobinamide => Adenosyl cobinamide. ATP + Cobinamide <=> Triphosphate + Adenosyl cobinamide (R07268, EC 2.5.1.17). Catalysed by cob(I)alamin adenosyltransferase: AL542_10395; cob(I)alamin adenosyltransferase: cobO.

Compounds on the reference map, across all species
L-Glutamate; Heme; Glycine; L-Threonine; Cobamide coenzyme; 5-Aminolevulinate; Bilirubin; Biliverdin; Cytochrome c; Cob(II)alamin; Siroheme; Cob(I)alamin; Porphobilinogen; Aquacob(III)alamin; Hydroxymethylbilane; Uroporphyrinogen III; Protoporphyrinogen IX; Hemoglobin; Chlorophyllide; Protoporphyrin; Precorrin 2; Uroporphyrin III; 4,5-Dioxopentanoate; Cyanocobalamin; Protochlorophyllide; L-Glutamyl-tRNA(Glu); Transferrin[Fe(II)]2; Dimethylbenzimidazole; Transferrin[Fe(III)]2; (R)-1-Aminopropan-2-ol; Coproporphyrinogen III; Aminoimidazole ribotide; Magnesium protoporphyrin; (S)-4-Amino-5-oxopentanoate; D-1-Aminopropan-2-ol O-phosphate; Magnesium protoporphyrin monomethyl ester; N1-(5-Phospho-alpha-D-ribosyl)-5,6-dimethylbenzimidazole; Chlorophyll a; Chlorophyll b; Uroporphyrinogen I; Uroporphyrin I; Coproporphyrinogen I; Coproporphyrin I; Coproporphyrin III; Precorrin 3A; Cobyrinate; Cobinamide; alpha-Ribazole; Coenzyme F430; Sirohydrochlorin; Apoferritin; Apotransferrin; Oxyhemoglobin; Myoglobin; Cytochrome a; Catalase; Peroxidase; (3Z)-Phycocyanobilin; Bilirubin beta-diglucuronide; L-Urobilinogen; I-Urobilinogen; D-Urobilinogen; L-Urobilin; Urobilin; D-Urobilin; Pheophytin a; Bacteriopheophytin; (3Z)-Phycoerythrobilin; (3Z)-Phytochromobilin; Precorrin 6Y; Precorrin 6X; Hydrogenobyrinate; Precorrin 3B; Precorrin 4; Precorrin 8X; Precorrin 5; Hydrogenobyrinate a,c diamide; Cob(II)yrinate a,c diamide; Cob(I)yrinate a,c diamide; Adenosyl cobyrinate a,c diamide; Adenosyl cobyrinate hexaamide; Adenosyl cobinamide; Adenosyl cobinamide phosphate; Adenosine-GDP-cobinamide; Bacteriochlorophyll a; Bacteriochlorophyll b; Cobalt-sirohydrochlorin; Cobalt-precorrin 4; Cobalt-precorrin 6; Cobalt-dihydro-precorrin 6; Cobalt-precorrin 8; 15,16-Dihydrobiliverdin; 13(1)-Hydroxy-magnesium-protoporphyrin IX 13-monomethyl ester; 13(1)-Oxo-magnesium-protoporphyrin IX 13-monomethyl ester; Divinylprotochlorophyllide; Divinyl chlorophyllide a; Divinylchlorophyll a; Zn-Bacteriochlorophyll a; L-Threonine O-3-phosphate; Fe2+; Fe3+; Heme A; Heme O; Cobalt-precorrin 5A; Cobalt-precorrin 5B; Cobalt-precorrin 7; 7(1)-Hydroxychlorophyllide a; Chlorophyllide b; Cobalt-factor III; Pheophorbide a; Red chlorophyll catabolite; Pyropheophorbide a; Primary fluorescent chlorophyll catabolite; 7(1)-Hydroxychlorophyll a; 3-Vinylbacteriochlorophyllide a; 3-Hydroxyethylbacteriochlorophyllide a; 3-Hydroxyethylchlorophyllide a; Bacteriochlorophyllide a; Bacteriochlorophyllide b; 8-Ethyl-12-methyl-3-vinylbacteriochlorophyllide d; Bacteriochlorophyllide d; Bacteriochlorophyllide c; Bacteriochlorophyll d; Bacteriochlorophyll c; Ferritin; 5-Oxo-delta-bilirubin; Geranylgeranyl bacteriochlorophyllide a; Fe-coproporphyrin III; 8,12-Diethyl-3-vinylbacteriochlorophyllide d; 12-Ethyl-8-propyl-3-vinylbacteriochlorophyllide d; 12-Ethyl-8-isobutyl-3-vinylbacteriochlorophyllide d; 8-Ethyl-12-methylbacteriochlorophyllide d; 8,12-Diethylbacteriochlorophyllide d; 12-Ethyl-8-propylbacteriochlorophyllide d; 12-Ethyl-8-isobutylbacteriochlorophyllide d; Geranylgeranyl bacteriochlorophyllide b; Nickel-sirohydrochlorin; Nickel-sirohydrochlorin a,c-diamide; 15,17(3)-Seco-F430-17(3)-acid; Bacteriochlorophyllide e; Biliverdin-IX-delta; Biliverdin-IX-beta; 5-Hydroxybenzimidazole; 12,18-Didecarboxysiroheme; Dihydro-heme d1; Heme d1; 5-Methoxybenzimidazole; 5-Methoxy-6-methylbenzimidazole

Modules complete in this genome
* Heme biosynthesis, plants and bacteria, glutamate => heme (M00121)
* Siroheme biosynthesis, glutamyl-tRNA => siroheme (M00846)

Related pathways
* Purine metabolism; Alanine, aspartate and glutamate metabolism; Glycine, serine and threonine metabolism; Riboflavin metabolism
